Organism: Chlamydomonas reinhardtii

Inferred computationally, by protein orthology, from the curated rice pathway; names of forms and residue numbers follow that pathway's proteins.

Steps:

Reaction 1: umbelliferone+dimethylallyl-PP->demethylsuberosin+diphosphate
Inputs: umbelliferone + DMAPP
Outputs: demethylsuberosin + PPi
Takes place in: cytosol
Catalyst: Prenyltransferase, prenyltransferase activity (EC 2.5.1)
Where:
  DMAPP = prenyl diphosphate
  Prenyltransferase = any of CHLRE_06g291800v5, CHLRE_04g219787v5

Members (2): CHLRE_04g219787v5, CHLRE_06g291800v5

Pathway: Linear furanocoumarin biosynthesis
Plant Reactome R-CRE-1119353; GO: coumarin biosynthetic process (GO:0009805)

Parent pathway: Secondary metabolism